Telomere C-strand synthesis initiation

Organism: Gallus gallus
Source: Reactome R-GGA-174430; GO: telomere maintenance via semi-conservative replication (GO:0032201)

Inferred computationally, by protein orthology, from the curated human pathway; names of forms and residue numbers follow that pathway's proteins.

PMID: 11395402, 6693436, 11327863

Part of: Telomere C-strand (Lagging Strand) Synthesis

Steps in order:

(1) CST complex formation
Inputs: CTC1 + STN1 + TEN1
Outputs: CST complex
Compartment: nucleoplasm
Where:
  CST complex = complex of CTC1, STN1, TEN1
PMID: 19854130
Next: step 3, step 2

(2) DNA polymerase:primase binds G-strand of the telomere
Inputs: DNA polymerase alpha:primase + Telomeric G-strand chromosome end with two additional single strand repeats + CST complex
Outputs: POLA:primase:G-strand extended telomere end
Compartment: nucleoplasm
Where:
  DNA polymerase alpha:primase = complex of PRIM1:PRIM2, POLA2, POLA1
  PRIM1:PRIM2 = complex of PRIM1, PRIM2
  Telomeric G-strand chromosome end with two additional single strand repeats = complex of Shelterin complex, polynucleotide
  Shelterin complex = complex of TERF2 homodimer, TERF1 homodimer, Homologues of POT1, 2 TERF2IP, ACD, Ghost homologue of TINF2
  TERF2 homodimer = complex of 2 TERF2
  TERF1 homodimer = complex of 2 TERF1
  Homologues of POT1 = any of POT1
  POLA:primase:G-strand extended telomere end = complex of DNA polymerase alpha:primase, Shelterin complex, CST complex, polynucleotide
PMID: 30026550, 29774655
Next: step 3

(3) The primase component of DNA polymerase:primase synthesizes a 6-10 nucleotide RNA primer on the G strand of the telomere
Inputs: POLA:primase:G-strand extended telomere end + NTP(4-)
Outputs: RNA primer:G-strand extended telomere end:POLA:primase
Compartment: nucleoplasm
Catalysed by: POLA:primase:G-strand extended telomere end, DNA-directed RNA polymerase activity (active unit: PRIM1:PRIM2) (EC 2.7.7.6)
Activated by: CST complex
Where:
  NTP(4-) = nucleoside 5'-triphoshate(4-)
  RNA primer:G-strand extended telomere end:POLA:primase = complex of DNA polymerase alpha:primase, Shelterin complex, CST complex, polynucleotide, RNA primer
PMID: 30026550, 6693436, 16314528
Next: step 4

(4) The polymerase component of DNA polymerase alpha:primase synthesizes a 20-nucleotide primer on the G strand of the telomere
Inputs: dGTP + RNA primer:G-strand extended telomere end:POLA:primase + dCTP + TTP + dATP
Outputs: RNA primer:DNA primer:G-strand extended telomere:POLA:primase
Compartment: nucleoplasm
Catalysed by: RNA primer:G-strand extended telomere end:POLA:primase, DNA-directed DNA polymerase activity (active unit: DNA polymerase alpha:primase) (EC 2.7.7.7)
Where:
  TTP = dTTP(4-)
  RNA primer:DNA primer:G-strand extended telomere:POLA:primase = complex of RNA primer:G-strand extended telomere end:POLA:primase, DNA primer
PMID: 22871736, 28334750, 30026550, 16314528, 20639858
Leads on, in another pathway, to: RFC binding displaces Pol Alpha on the C-strand of the telomere (in Polymerase switching on the C-strand of the telomere)

Participating genes (12): ACD, CTC1, POLA1, POLA2, POT1, PRIM1, PRIM2, STN1, TEN1, TERF1, TERF2, TERF2IP